Pathway: Other glycan degradation - Corticium candelabrum
KEGG pathway cclm00511
Organism: Corticium candelabrum (Eukaryotes > Animals > other Metazoa > Poriferans)
Derived from the reference map by orthology, which does not show that the pathway is active here.
Only part of this genome's gene assignments is listed here.
Class: Metabolism > Glycan biosynthesis and metabolism

Genes:
  134187966: sialidase-1-like [K01186; EC 3.2.1.18]
  134181456: beta-galactosidase [K01190; EC 3.2.1.23]
  134193014: beta-galactosidase [K01190; EC 3.2.1.23]
  134192138: alpha-mannosidase [K01191; EC 3.2.1.24]
  134191945: beta-mannosidase [K01192; EC 3.2.1.25]
  134196243: glucosylceramidase [K01201; EC 3.2.1.45]
  134184152: uncharacterized protein LOC134184152 isoform X1 [K01206; EC 3.2.1.51]
  134189337: mannosyl-glycoprotein endo-beta-N-acetylglucosaminidase [K01227; EC 3.2.1.96]
  134179957: N4-(beta-N-acetylglucosaminyl)-L-asparaginase [K01444; EC 3.5.1.26]
  134179830: beta-galactosidase [K12309; EC 3.2.1.23]
